Butanoate metabolism in Lactobacillus pontis DSM 8475
Subsystem of AGORA2 Lactobacillus pontis DSM 8475, a genome-scale metabolic model of Lactobacillus pontis DSM 8475, version 2.01. It holds 5 reactions and 5 genes.
Reactions are grouped by the subsystem they have in other AGORA2 strains.

1. acetolactate decarboxylase (ACLDC), EC 4.1.1.5
   (S)-2-Acetolactate + proton → (R)-Acetoin + Carbon dioxide  (cytoplasm)
   Genes: FD34_RS02575

2. R R butanediol dehydrogenase (BTDD_RR), EC 1.1.1.4
   R R 2 3 Butanediol + Nicotinamide adenine dinucleotide ⇌ (R)-Acetoin + proton + Nicotinamide adenine dinucleotide - reduced  (cytoplasm)
   Genes: FD34_RS00695

3. acetoacetyl-CoA reductase reversible (PHPB2i)
   Acetoacetyl-CoA + proton + Nicotinamide adenine dinucleotide phosphate - reduced → (S)-3-hydroxybutanoyl-CoA(4-) + Nicotinamide adenine dinucleotide phosphate  (cytoplasm)
   Genes: FD34_RS02115 or FD34_RS02110

4. succinate-semialdehyde dehydrogenase (NAD), reversible (SSALxr), EC 1.2.1.16, 1.2.1.24
   Water + Nicotinamide adenine dinucleotide + Succinic semialdehyde ⇌ 2 proton + Nicotinamide adenine dinucleotide - reduced + Succinate  (cytoplasm)
   Genes: FD34_RS00940

5. succinate-semialdehyde dehydrogenase (NADP), reversible (SSALyr), EC 1.2.1.16
   Water + Nicotinamide adenine dinucleotide phosphate + Succinic semialdehyde ⇌ 2 proton + Nicotinamide adenine dinucleotide phosphate - reduced + Succinate  (cytoplasm)
   Genes: FD34_RS00940